L-phenylalanine biosynthesis in Helicobacter macacae MIT 99-5501

Class: Amino-acid biosynthesis. Proteins placed by automatic annotation (unreviewed entries).

Sub-pathway: phenylpyruvate from prephenate
Step 1 of 1: prephenate dehydratase (EC 4.2.1.51); chorismate mutase (EC 5.4.99.5). Genes: HMPREF2086_00831 (V8C9P8)
  prephenate + H(+) = 3-phenylpyruvate + CO2 + H2O [RHEA:21648]
  chorismate = prephenate [RHEA:13897]
